Organism: Davidia involucrata
Source: MapMan bin assignment (PLAZA 5.0)

Genes assigned to this bin (1):
- Dinv32349

MapMan bin: RNA processing > organelle machinery > RNA modification > C-to-U RNA editing > PPR-type RNA editing factor activities > RNA editing factor (DOT4)
Identifier: 16.11.3.3.4.59
Parent bin: RNA processing > organelle machinery > RNA modification > C-to-U RNA editing > PPR-type RNA editing factor activities
